Organism: Musa acuminata
Source: MapMan bin assignment (PLAZA 5.0)

Genes assigned to this bin (2):
- Ma02_g04270
- Ma06_g21590

MapMan bin: RNA processing > pre-mRNA splicing > U2-type-intron-specific major spliceosome > U2 small nuclear ribonucleoprotein particle (snRNP) > splicing factor 3A complex > component SF3A2
Identifier: 16.2.1.2.3.2
Parent bin: RNA processing > pre-mRNA splicing > U2-type-intron-specific major spliceosome > U2 small nuclear ribonucleoprotein particle (snRNP) > splicing factor 3A complex
